D-glycero-D-manno-heptose 7-phosphate biosynthesis in Kouleothrix aurantiaca

Class: Carbohydrate biosynthesis. Proteins placed by automatic annotation (unreviewed entries).

Sub-pathway: D-glycero-alpha-D-manno-heptose 7-phosphate and D-glycero-beta-D-manno-heptose 7-phosphate from sedoheptulose 7-phosphate
Step 1 of 1: D-sedoheptulose-7-phosphate isomerase (EC 5.3.1.28). Genes: gmhA (SE17_20910, A0A0P9DN05)
  2 D-sedoheptulose 7-phosphate = D-glycero-alpha-D-manno-heptose 7-phosphate + D-glycero-beta-D-manno-heptose 7-phosphate [RHEA:27489]
